One subsystem of EMBL GEMs Paenibacillus apiarius NRRL B 23460, a genome-scale metabolic model of Paenibacillus apiarius NRRL B 23460: 11 reactions and 6 genes.
The model file names no subsystems; reactions are grouped by the subsystem or pathway that their identifiers have in BiGG, VMH, KEGG or MetaCyc, so a group may be only a fragment of its pathway.

- H2O + 3'-AMP -> Adenosine + Phosphate in the cytosol. 3  nucleotidase  3  AMP (EC 3.1.3.6), encoded by WP_087432300.1.
- H2O + 3'-UMP -> Phosphate + Uridine in the cytosol. 3  nucleotidase  3  UMP (EC 3.1.3.6), encoded by WP_087432300.1.
- H2O + 3'-cmp -> Cytidine + Phosphate in the cytosol. 3  nucleotidase  3  cMP (EC 3.1.3.6), encoded by WP_087432300.1.
- H2O + 3'-GMP -> Guanosine + Phosphate in the cytosol. 3  nucleotidase  guanosine 3  phosphate (EC 3.1.3.6), encoded by WP_087432300.1.
- GTP + Nicotinamide adenine dinucleotide -> GDP + H+ + Nicotinamide adenine dinucleotide phosphate in the cytosol. NAD kinase  GTP (EC 2.7.1.23), encoded by WP_087435886.1.
- DATP + Nicotinamide adenine dinucleotide -> DADP + H+ + Nicotinamide adenine dinucleotide phosphate in the cytosol. NAD kinase  dATP (EC 2.7.1.23), encoded by WP_087435886.1.
- DGTP + Nicotinamide adenine dinucleotide -> DGDP + H+ + Nicotinamide adenine dinucleotide phosphate in the cytosol. NAD kinase  dGTP (EC 2.7.1.23), encoded by WP_087435886.1.
- DCTP + Nicotinamide adenine dinucleotide -> DCDP + H+ + Nicotinamide adenine dinucleotide phosphate in the cytosol. NAD kinase  dCTP (EC 2.7.1.23), encoded by WP_087435886.1.
- DTTP + Nicotinamide adenine dinucleotide -> DTDP + H+ + Nicotinamide adenine dinucleotide phosphate in the cytosol. NAD kinase  dTTP (EC 2.7.1.23), encoded by WP_087435886.1.
- ATP + N2-Formyl-N1-(5-phospho-D-ribosyl)glycinamide + L-Glutamine + H2O -> ADP + 2-(Formamido)-N1-(5-phospho-D-ribosyl)acetamidine + L-Glutamate + 2 H+ + Phosphate in the cytosol. Phosphoribosylformylglycinamidine synthase (EC 6.3.5.3), encoded by WP_087432050.1 and WP_087432051.1 and WP_087432071.1.
- ATP + 2-(Formamido)-N1-(5-phospho-D-ribosyl)acetamidine -> ADP + 5-amino-1-(5-phospho-D-ribosyl)imidazole + H+ + Phosphate in the cytosol. Phosphoribosylaminoimidazole synthetase (EC 6.3.3.1), encoded by WP_087432053.1.

Genes: WP_087432300.1, WP_087435886.1, WP_087432053.1, WP_087432050.1, WP_087432051.1, WP_087432071.1

Subsystem: Nucleotides and nucleic acids